Organism: Malus domestica
Source: MapMan bin assignment (PLAZA 5.0)

Genes assigned to this bin (17):
MD05G1198100, MD11G1038200, MD02G1278300, MD02G1278200, MD07G1046300, MD05G1198000, MD06G1004700, MD01G1214700, MD01G1170200, MD08G1166800, MD13G1213500, MD13G1213400, MD05G1198300, MD07G1237100, MD16G1217400, MD07G1284400, MD10G1184700

MapMan bin: Solute transport > carrier-mediated transport > MFS superfamily > phosphate transporter (PHT1)
Identifier: 24.2.2.6
Parent bin: Solute transport > carrier-mediated transport > MFS superfamily
